Organism: Miltoncostaea marina SCSIO 60955, genome GCF_018141525.1 (Actinomycetota); 6 of 8 orthologous groups of one pathway present.

- MET3, Sulfate adenylyltransferase small subunit (COG2046; EC 2.7.7.4): ITJ85_RS13650 (WP_217913657.1, 384 aa)
- CysC, Adenylylsulfate kinase (COG0529; EC 2.7.1.25): ITJ85_RS09760 (WP_217912911.1, 185 aa)
- CysH, Phosphoadenylyl sulfate (PAPS) reductase (COG0175; EC 1.8.4.8): ITJ85_RS09755 (WP_217912910.1, 243 aa)
- CysI, Sulfite reductase beta subunit (hemoprotein) (COG0155; EC 1.8.1.2): ITJ85_RS06215 (WP_217915489.1, 549 aa)
- CysE, Serine acetyltransferase (COG1045; EC 2.3.1.30): ITJ85_RS08110 (WP_217915853.1, 260 aa)
- CysK, Cysteine synthase (COG0031; EC 2.5.1.47): ITJ85_RS01540 (WP_217914600.1, 322 aa), ITJ85_RS08125 (WP_217915855.1, 309 aa)
Not found in this genome: CysN (COG2895), CysJ (COG0369)

Pathway or system: Cysteine biosynthesis.
